# Vancomycin resistance - Christiangramia forsetii
KEGG pathway gfo01502
Organism: Christiangramia forsetii (Prokaryotes > Bacteria > Bacteroidota > Christiangramia)
Derived from the reference map by orthology, which does not show that the pathway is active here.
Class: Human Diseases > Drug resistance: antimicrobial

Genes
* vanX (GFO_0641): D-alanyl-D-alanine dipeptidase [K08641; EC 3.4.13.22]
* GFO_0927: conserved hypothetical protein [K01921; EC 6.3.2.4]
* ddl (GFO_2684): D-alanine--D-alanine ligase [K01921; EC 6.3.2.4]
* alr (GFO_3353): alanine racemase [K01775; EC 5.1.1.1]
* murF (GFO_2893): UDP-N-acetylmuramoyl-tripeptide--D-alanyl-D-alanine ligase [K01929; EC 6.3.2.10]
* mraY (GFO_2771): phospho-N-acetylmuramoyl-pentapeptide-transferase [K01000; EC 2.7.8.13]
* murG (GFO_2768): undecaprenyldiphospho-muramoylpentapeptide beta-N-acetylglucosaminyltransferase [K02563; EC 2.4.1.227]
